2-deoxy-D-ribose 1-phosphate degradation in Neolentinus lepideus HHB14362 ss-1

Class: Carbohydrate degradation. Proteins placed by automatic annotation (unreviewed entries).

Sub-pathway: D-glyceraldehyde 3-phosphate and acetaldehyde from 2-deoxy-alpha-D-ribose 1-phosphate
Step 2 of 2: deoxyribose-phosphate aldolase (EC 4.1.2.4). Genes: NEOLEDRAFT_1138286 (A0A165QB69)
  2-deoxy-D-ribose 5-phosphate = D-glyceraldehyde 3-phosphate + acetaldehyde [RHEA:12821]
